Translation factors in Terrisporobacter hibernicus MCA3

Genome GCF_020809405.1 (Clostridia); 12 of 21 orthologous groups present.

- TufA, Translation elongation factor EF-Tu, a GTPase (COG0050): JW646_RS08805 (WP_228417295.1, 397 aa)
- Pth, Peptidyl-tRNA hydrolase (COG0193; EC 3.1.1.29): JW646_RS08280 (WP_074919705.1, 187 aa)
- PrfA, Protein chain release factor RF1 (COG0216): JW646_RS08175 (WP_074919689.1, 354 aa)
- Efp, Translation elongation factor P (EF-P)/translation initiation factor 5A (eIF-5A) (COG0231): JW646_RS14740 (WP_074915398.1, 185 aa)
- Tsf, Translation elongation factor EF-Ts (COG0264): JW646_RS02545 (WP_228416472.1, 303 aa)
- InfC, Translation initiation factor IF-3 (COG0290): JW646_RS10745 (WP_074919970.1, 169 aa)
- InfA, Translation initiation factor IF-1 (COG0361): JW646_RS08680 (WP_039680327.1, 72 aa)
- FusA, Translation elongation factor EF-G, a GTPase (COG0480): JW646_RS08810 (WP_074920436.1, 688 aa), JW646_RS08960 (WP_206925886.1, 643 aa), JW646_RS17505 (WP_228415835.1, 661 aa)
- InfB, Translation initiation factor IF-2, a GTPase (COG0532): JW646_RS15170 (WP_074915573.1, 642 aa)
- PrfB, Protein chain release factor PrfB (COG1186): JW646_RS10135 (WP_228417350.1, 369 aa)
- SelB, Selenocysteine-specific translation elongation factor SelB (COG3276): JW646_RS20045 (WP_228417418.1, 635 aa)
- PrfC, Peptide chain release factor RF-3 (COG4108): JW646_RS19160 (WP_228416030.1, 532 aa)
Not found in this genome: SUI1 (COG0023), SUI2 (COG1093), GCD2 (COG1184), eRF1 (COG1503), GCD7 (COG1601), TIF6 (COG1976), EFB1 (COG2092), TEF1 (COG5256), GCD11 (COG5257)
